AGORA2 Lactobacillus agilis UMNLA4: genome-scale metabolic model of Lactobacillus agilis UMNLA4 (version 2.01)
AGORA2 reconstructs the metabolism of human-associated microbes: drafts from KBase/ModelSEED refined with the DEMETER pipeline (Heinken et al. 2023, PMID 36658342).

The model has 968 reactions, 873 metabolites and 550 genes. Metabolites by compartment: cytoplasm 763, extracellular 110.
Reactions are grouped by the subsystem they have in other AGORA2 strains.

Subsystems (reactions, genes):
- Exchange/demand reaction: 121, 114
- Transport, extracellular: 119, 78
- Glycerophospholipid metabolism: 115, 18
- Fatty acid synthesis: 90, 7
- Cell wall biosynthesis: 63, 28
- Nucleotide interconversion: 50, 28
- Glycolysis/gluconeogenesis: 31, 30
- Pyrimidine synthesis: 23, 14
- Pentose phosphate pathway: 19, 17
- Peptide metabolism: 18, 2
- Starch and sucrose metabolism: 16, 9
- Pyruvate metabolism: 15, 20
- Ubiquinone and other terpenoid-quinone biosynthesis: 15, 2
- Methionine and cysteine metabolism: 14, 13
- Citric acid cycle: 12, 6
- Aminosugar metabolism: 12, 14
- Arginine and proline metabolism: 11, 14
- Purine synthesis: 11, 13
- Vitamin B6 metabolism: 10, 6
- Histidine metabolism: 10, 11
- Folate metabolism: 10, 5
- NAD metabolism: 10, 7
- Purine catabolism: 9, 10
- Valine, leucine, and isoleucine metabolism: 9, 5
- Glycine, serine, alanine, and threonine metabolism: 9, 9
- Pyrimidine catabolism: 9, 4
- Fatty acid oxidation: 8, 5
- CoA synthesis: 8, 6
- Fructose and mannose metabolism: 8, 9
- Alanine and aspartate metabolism: 7, 12
- Respiration: 7, 12
- Vitamin B12 metabolism: 6, 0
- Terpenoid backbone biosynthesis: 6, 3
- Galactose metabolism: 6, 8
- Urea cycle: 5, 4
- Cholesterol metabolism: 5, 3
- Squalene and cholesterol synthesis: 5, 5
- Vitamin B2 metabolism: 5, 5
- Plant polysaccharide degradation: 5, 6
- Nucleotide salvage pathway: 4, 4
- Glutamate metabolism: 4, 4
- Phenylalanine metabolism: 4, 3
- Lysine metabolism: 4, 3
- Butanoate metabolism: 3, 4
- Glutathione metabolism: 3, 3
- Inositol phosphate metabolism: 3, 1
- Propanoate metabolism: 3, 5
- Tyrosine metabolism: 3, 8
- Unassigned: 3, 2
- Pentose and glucuronate interconversions: 2, 3
- Nucleotide sugar metabolism: 2, 3
- Lipopolysaccharide biosynthesis: 2, 2
- Thiamine metabolism: 2, 3
- Glyoxylate and dicarboxylate metabolism: 2, 1
- Tryptophan metabolism: 1, 1
- Ascorbate and aldarate metabolism: 1, 1
- Biotin metabolism: 1, 3
- Benzoate degradation: 1, 1
- tRNA Charging: 1, 1
- Miscellaneous: 1, 0
- Oxidative phosphorylation: 1, 1
- Lipoate metabolism: 1, 1
- ROS detoxification: 1, 2
- Others: 1, 1
- Sulfur metabolism: 1, 2
- Reactions with no subsystem: 1, 0